Carbohydrate-active enzymes of one genome, by CAZy family (locus or protein name [GenBank protein]).
Glycoside Hydrolases (GH) in 9 proteins; GlycosylTransferases (GT) in 4 proteins; Carbohydrate Esterases (CE) in 1 proteins; Carbohydrate-Binding Modules (CBM) in 2 proteins

GH1 (1): I7643_03855 [QVK07564.1]
GH13 (2): I7643_03475 [QVK07504.1]; I7643_00895 [QVK07865.1]
GH31 (1): I7643_00725 [QVK07835.1]
GH38 (1): I7643_03870 [QVK07567.1]
GH65 (1): I7643_00890 [QVK07864.1]
GH170 (1): I7643_03850 [QVK07563.1]
GT2 (3): I7643_04090 [QVK07611.1]; I7643_00530 [QVK07796.1]; I7643_00535 [QVK07797.1]
GTnc (1): I7643_03590 [QVK07522.1]
CE9 (1): I7643_02570 (NagA) [QVK07342.1]
CBM34+GH13 (2): I7643_00855 [QVK08109.1]; I7643_00850 [QVK07857.1]

Together, these records describe Mycoplasma mycoides subsp. capri 7302.